One subsystem of Gut microbiome atlas model msp_1732, a genome-scale metabolic model of unclassified Prevotella (metagenomic species pangenome msp_1732): 14 reactions.
The model file names no subsystems; reactions are grouped by the subsystem or pathway that their identifiers have in BiGG, VMH, KEGG or MetaCyc, so a group may be only a fragment of its pathway.

1. sn-Glycerol-3-phosphate:NAD+ 2-oxidoreductase, EC 1.1.1.8, 1.1.1.94, 1.1.1.261
   NADH + H+ + Glycerone-phosphate => NAD + Glycerol-3-phosphate  (cytosol)

2. CTP:sn-glycerol-3-phosphate cytidylyltransferase, EC 2.7.7.39
   CTP + Glycerol-3-phosphate <=> PPi + CDPglycerol  (cytosol)

3. CDPdiacylglycerol:sn-glycerol-3-phosphate 3-phosphatidyltransferase, EC 2.7.8.5
   Glycerol-3-phosphate + CDP-diacylglycerol => CMP + Phosphatidylglycerophosphate  (cytosol)

4. Phosphatidylglycerophosphate phosphohydrolase, EC 3.1.3.27
   H2O + Phosphatidylglycerophosphate => Phosphate + H+ + Phosphatidylglycerol  (cytosol)

5. cardiolipin synthase, EC 2.7.8.-
   2 Phosphatidylglycerol <=> Glycerol + Cardiolipin  (cytosol)

6. sn-Glycero-3-phosphocholine glycerophosphohydrolase, EC 3.1.4.2, 3.1.4.46
   H2O + Glycerophosphocholine => Glycerol-3-phosphate + Choline  (cytosol)

7. sn-Glycero-3-phosphoethanolamine glycerophosphohydrolase, EC 3.1.4.2, 3.1.4.46
   H2O + Glycerophosphoethanolamine => Glycerol-3-phosphate + Aminoethanol  (cytosol)

8. Ethanolamine ammonia-lyase, EC 4.3.1.7
   Aminoethanol => NH3 + Acetaldehyde  (cytosol)

9. CTP:choline-phosphate cytidylyltransferase, EC 2.7.7.15
   CTP + Phosphocholine <=> PPi + CDPcholine  (cytosol)

10. CTP:phosphatidate cytidyltransferase, EC 2.7.7.41
   CTP + 1,2-diacyl-sn-glycerol 3-phosphate <=> PPi + CDP-diacylglycerol  (cytosol)

11. Phsophatidyl-L-serine carboxy-lyase, EC 4.1.1.65
   H+ + ps_BS => CO2 + Phosphatidylethanolamine  (cytosol)

12. S-Adenosyl-L-methionine:ethanolamine-phosphate N-methyltransferase, EC 2.1.1.103
   S-Adenosyl-L-methionine + Phosphoethanolamine => S-Adenosyl-homocysteine + H+ + N-Methylethanolamine phosphate  (cytosol)

13. S-Adenosyl-L-methionine:phosphodimethylethanolamine, EC 2.1.1.103
   S-Adenosyl-homocysteine + H+ + Phosphocholine => S-Adenosyl-L-methionine + Phosphodimethylethanolamine  (cytosol)

14. S-Adenosyl-L-methionine:methylethanolamine phosphate, EC 2.1.1.103
   S-Adenosyl-L-methionine + N-Methylethanolamine phosphate => S-Adenosyl-homocysteine + H+ + Phosphodimethylethanolamine  (cytosol)

Subsystem: Glycerophospholipid metabolism